# Chloroalkane and chloroalkene degradation - Gimesia alba
KEGG pathway gaz00625
Organism: Gimesia alba (Prokaryotes > Bacteria > Planctomycetota > Gimesia)
Genes are placed on KEGG's reference pathway by orthology. The organism may not use every step.
Only part of this genome's gene assignments is listed here.
Class: Metabolism > Xenobiotics biodegradation and metabolism

[Reactions]
- Chloroacetaldehyde => Chloroacetic acid. Chloroacetaldehyde + NAD+ + H2O <=> Chloroacetic acid + NADH + H+ (R05286, EC 1.2.1.3). Catalysed by aldehyde dehydrogenase (NAD+): puuC (Pan241w_31230), feaB (Pan241w_39660).
- trans-3-Chloro-2-propene-1-ol => trans-3-Chloroallyl aldehyde. trans-3-Chloro-2-propene-1-ol + NAD+ <=> trans-3-Chloroallyl aldehyde + NADH + H+ (R05233, EC 1.1.1.1). Catalysed by alcohol dehydrogenase, propanol-preferring: adh (Pan241w_39150).
- trans-3-Chloroallyl aldehyde => trans-3-Chloroacrylic acid. trans-3-Chloroallyl aldehyde + H2O <=> trans-3-Chloroacrylic acid + 2 H+ (R05237, EC 1.2.1.3). Catalysed by aldehyde dehydrogenase (NAD+): puuC, feaB.
- cis-3-Chloro-2-propene-1-ol => cis-3-Chloroallyl aldehyde. cis-3-Chloro-2-propene-1-ol + NAD+ <=> cis-3-Chloroallyl aldehyde + NADH + H+ (R05234, EC 1.1.1.1). Catalysed by alcohol dehydrogenase, propanol-preferring: adh.
- cis-3-Chloroallyl aldehyde => cis-3-Chloroacrylic acid. cis-3-Chloroallyl aldehyde + H2O <=> cis-3-Chloroacrylic acid + 2 H+ (R05238, EC 1.2.1.3). Catalysed by aldehyde dehydrogenase (NAD+): puuC, feaB.
